A KEGG organism pathway
Organism: Aciduricibacillus chroicocephali (Prokaryotes > Bacteria > Bacilli > Aciduricibacillus)
Projected from a reference pathway through KEGG orthologs, so not all of it need apply to this organism.
Only part of this genome's gene assignments is listed here.

## Reactions
  di-trans,poly-cis-Undecaprenyl diphosphate => di-trans,poly-cis-Undecaprenyl phosphate. di-trans,poly-cis-Undecaprenyl diphosphate + H2O <=> di-trans,poly-cis-Undecaprenyl phosphate + Orthophosphate (R05627, EC 3.6.1.27). Catalysed by undecaprenyl-diphosphatase: QR721_04855.
  UDP-N-acetyl-D-glucosamine + di-trans,poly-cis-Undecaprenyl phosphate => N-Acetyl-alpha-D-glucosaminyl-diphospho-ditrans,octacis-undecaprenol. UDP-N-acetyl-D-glucosamine + di-trans,poly-cis-Undecaprenyl phosphate <=> N-Acetyl-alpha-D-glucosaminyl-diphospho-ditrans,octacis-undecaprenol + UMP (R12859, EC 2.7.8.33). Catalysed by UDP-GlcNAc:undecaprenyl-phosphate/decaprenyl-phosphate GlcNAc-1-phosphate transferase: QR721_10950.
  N-Acetyl-alpha-D-glucosaminyl-diphospho-ditrans,octacis-undecaprenol + UDP-N-acetyl-D-mannosamine => N-Acetyl-beta-D-mannosaminyl-(1->4)-N-acetyl-alpha-D-glucosaminyl-diphospho-ditrans,octacis-undecaprenol. UDP-N-acetyl-D-mannosamine + N-Acetyl-alpha-D-glucosaminyl-diphospho-ditrans,octacis-undecaprenol <=> N-Acetyl-beta-D-mannosaminyl-(1->4)-N-acetyl-alpha-D-glucosaminyl-diphospho-ditrans,octacis-undecaprenol + UDP (R06129, EC 2.4.1.187). Catalysed by N-acetylglucosaminyldiphosphoundecaprenol N-acetyl-beta-D-mannosaminyltransferase: QR721_10935.
  N-Acetyl-beta-D-mannosaminyl-(1->4)-N-acetyl-alpha-D-glucosaminyl-diphospho-ditrans,octacis-undecaprenol + CDP-glycerol => 4-O-[(2R)-1-Glycerophospho]-N-acetyl-beta-D-mannosaminyl-(1->4)-N-acetyl-alpha-D-glucosaminyl-diphospho-ditrans,octacis-undecaprenol. CDP-glycerol + N-Acetyl-beta-D-mannosaminyl-(1->4)-N-acetyl-alpha-D-glucosaminyl-diphospho-ditrans,octacis-undecaprenol <=> CMP + 4-O-[(2R)-1-Glycerophospho]-N-acetyl-beta-D-mannosaminyl-(1->4)-N-acetyl-alpha-D-glucosaminyl-diphospho-ditrans,octacis-undecaprenol (R12860, EC 2.7.8.44). Catalysed by teichoic acid glycerol-phosphate primase: QR721_10990.
  CDP-glycerol + 4-O-[(2R)-1-Glycerophospho]-N-acetyl-beta-D-mannosaminyl-(1->4)-N-acetyl-alpha-D-glucosaminyl-diphospho-ditrans,octacis-undecaprenol => PolyGroP-WTA. n CDP-glycerol + 4-O-[(2R)-1-Glycerophospho]-N-acetyl-beta-D-mannosaminyl-(1->4)-N-acetyl-alpha-D-glucosaminyl-diphospho-ditrans,octacis-undecaprenol <=> n CMP + PolyGroP-WTA (R12861, EC 2.7.8.12). Catalysed by CDP-glycerol glycerophosphotransferase: QR721_10925.
  UDP-N-acetyl-alpha-D-glucosamine => UDP-2-acetamido-4-dehydro-2,6-dideoxyglucose. UDP-N-acetyl-alpha-D-glucosamine <=> UDP-2-acetamido-4-dehydro-2,6-dideoxyglucose + H2O (R10266, EC 4.2.1.135). Catalysed by UDP-N-acetylglucosamine 4,6-dehydratase: QR721_12390.
  Phosphatidylglycerol + Glc2-DAG => GroP-Glc2DAG. Phosphatidylglycerol + Glc2-DAG <=> 1,2-Diacyl-sn-glycerol + GroP-Glc2DAG (R12900, EC 2.7.8.20). Catalysed by lipoteichoic acid synthase: QR721_02160.
  Phosphatidylglycerol + GroP-Glc2DAG => Polyglycerolphosphate lipoteichoic acid. n Phosphatidylglycerol + GroP-Glc2DAG <=> n 1,2-Diacyl-sn-glycerol + Polyglycerolphosphate lipoteichoic acid (R12901). Catalysed by lipoteichoic acid synthase: QR721_02160.
  Phosphatidylglycerol + GroP-Gal-Glc-DAG => Polyglycerolphosphate lipoteichoic acid. n Phosphatidylglycerol + GroP-Gal-Glc-DAG <=> n 1,2-Diacyl-sn-glycerol + Polyglycerolphosphate lipoteichoic acid (R12813). Catalysed by lipoteichoic acid synthase: QR721_02160.

The pathway described above: Teichoic acid biosynthesis - Aciduricibacillus chroicocephali
KEGG pathway achp00552
Class: Metabolism > Glycan biosynthesis and metabolism

Teichoic acids (TAs) are a class of cell surface glycopolymers found in the cell wall of Gram-positive bacteria. They are anionic polymers consisting of glycerol phosphate (GroP) or ribitol phosphate (RboP) repeat units linked by phosphodiester bonds. There are two types of teichoic acids: wall teichoic acid (WTA), which is attached to peptidoglycan by a disaccharide linkage unit, and lipoteichoic acid (LTA), which is attached to the plasma membrane by the Glc-DAG anchor. The repat units of both WTA and LTA may further be modified by glycosyl residues and/or D-alanine esters, generating structural variations.
